S-adenosyl-L-methionine biosynthesis in Botrimarina colliarenosi

Class: Amino-acid biosynthesis. Proteins placed by automatic annotation (unreviewed entries).

Sub-pathway: S-adenosyl-L-methionine from L-methionine
Step 1 of 1: methionine adenosyltransferase (EC 2.5.1.6). Genes: metK (Pla108_04950, A0A5C6AHM5)
  L-methionine + ATP + H2O = S-adenosyl-L-methionine + phosphate + diphosphate [RHEA:21080]
